EMBL GEMs Hymenobacter glacialis CCM 8648: Carbohydrates and related molecules
Organism: Hymenobacter glacialis CCM 8648
5 reactions and 2 genes.
The model file names no subsystems; reactions are grouped by the subsystem or pathway that their identifiers have in BiGG, VMH, KEGG or MetaCyc, so a group may be only a fragment of its pathway.

reaction | equation | compartment | EC | gene rule | PMID
ALDD3: Aldehyde dehydrogenase  propanal  NAD | H2O + NAD+ + Propanal -> 2 H+ + NADH + Propionate (n-C3:0) | cytosol | - | WP_070735625.1 | -
ALDD31_1: Aldehyde dehydrogenase  aminoacetaldehyde  NAD | H2O + NAD+ + Aminoacetaldehyde -> Glycine + H+ + NADH | cytosol | - | WP_070735625.1 | -
ALDD6: Aldehyde dehydrogenase  hexanal  NAD | H2O + NAD+ + Hexanal -> 2 H+ + Hexanoate (n-C6:0) + NADH | cytosol | 1.2.1.3, 1.2.1.36, 1.2.1.48 | WP_070735625.1 | -
FORAMD | H2O + Formamide -> Formate + Ammonium | cytosol | 3.5.1.49 | WP_070733619.1 | -
INSCR: Inositol catabolic reactions  lumped | ATP + 2-Inosose -> ADP + Dihydroxyacetone phosphate + 2 H+ + Malonate semialdehyde | cytosol | - | - | -

Genes: WP_070735625.1, WP_070733619.1